Organism: Sphingomonas xinjiangensis. Proteins placed by automatic annotation (unreviewed entries).

Member: D-alanine--D-alanine ligase (EC 6.3.2.4). Genes: ddl (FHT02_001871, A0A840YM92)
  2 D-alanine + ATP = D-alanyl-D-alanine + ADP + phosphate + H(+) [RHEA:11224]
Member: UDP-N-acetylmuramate dehydrogenase (EC 1.3.1.98). Genes: murB (FHT02_001872, A0A840YQ03)
  UDP-N-acetyl-alpha-D-muramate + NADP(+) = UDP-N-acetyl-3-O-(1-carboxyvinyl)-alpha-D-glucosamine + NADPH + H(+) [RHEA:12248]
Member: glutamate racemase (EC 5.1.1.3). Genes: murI (FHT02_002829, A0A840YRG6)
  L-glutamate = D-glutamate [RHEA:12813]
Member: UDP-N-acetylmuramoyl-L-alanine--D-glutamate ligase (EC 6.3.2.9). Genes: murD (FHT02_001877, A0A840YLZ2)
  UDP-N-acetyl-alpha-D-muramoyl-L-alanine + D-glutamate + ATP = UDP-N-acetyl-alpha-D-muramoyl-L-alanyl-D-glutamate + ADP + phosphate + H(+) [RHEA:16429]
Member: UDP-N-acetylglucosamine 1-carboxyvinyltransferase (EC 2.5.1.7). Genes: murA (FHT02_002615, A0A840YQN2)
  phosphoenolpyruvate + UDP-N-acetyl-alpha-D-glucosamine = UDP-N-acetyl-3-O-(1-carboxyvinyl)-alpha-D-glucosamine + phosphate [RHEA:18681]
Member: UDP-N-acetylmuramate--L-alanine ligase (EC 6.3.2.8). Genes: murC (FHT02_001874, A0A840YQM3)
  UDP-N-acetyl-alpha-D-muramate + L-alanine + ATP = UDP-N-acetyl-alpha-D-muramoyl-L-alanine + ADP + phosphate + H(+) [RHEA:23372]
Member: UDP-N-acetylmuramoyl-L-alanyl-D-glutamate--2,6-diaminopimelate ligase (EC 6.3.2.13). Genes: murE (FHT02_001880, A0A840YFA3)
  UDP-N-acetyl-alpha-D-muramoyl-L-alanyl-D-glutamate + meso-2,6-diaminopimelate + ATP = UDP-N-acetyl-alpha-D-muramoyl-L-alanyl-gamma-D-glutamyl-meso-2,6-diaminopimelate + ADP + phosphate + H(+) [RHEA:23676]
Member: peptidoglycan glycosyltransferase (EC 2.4.99.28). Genes: mtgA (FHT02_000085, A0A840YA07), FHT02_002642 (A0A840YK05), FHT02_002961 (A0A840YNT4), FHT02_002352 (A0A840YQE5), mrdB (FHT02_002122, A0A840YQG2)
  [GlcNAc-(1->4)-Mur2Ac(oyl-L-Ala-gamma-D-Glu-L-Lys-D-Ala-D-Ala)](n)-di-trans,octa-cis-undecaprenyl diphosphate + beta-D-GlcNAc-(1->4)-Mur2Ac(oyl-L-Ala-gamma-D-Glu-L-Lys-D-Ala-D-Ala)-di-trans,octa-cis-undecaprenyl diphosphate = [GlcNAc-(1->4)-Mur2Ac(oyl-L-Ala-gamma-D-Glu-L-Lys-D-Ala-D-Ala)](n+1)-di-trans,octa-cis-undecaprenyl diphosphate + di-trans,octa-cis-undecaprenyl diphosphate + H(+) [RHEA:23708]
Member: UDP-N-acetylmuramoyl-tripeptide--D-alanyl-D-alanine ligase (EC 6.3.2.10). Genes: murF (FHT02_001879, A0A840YIF1)
  D-alanyl-D-alanine + UDP-N-acetyl-alpha-D-muramoyl-L-alanyl-gamma-D-glutamyl-meso-2,6-diaminopimelate + ATP = UDP-N-acetyl-alpha-D-muramoyl-L-alanyl-gamma-D-glutamyl-meso-2,6-diaminopimeloyl-D-alanyl-D-alanine + ADP + phosphate + H(+) [RHEA:28374]
Member: phospho-N-acetylmuramoyl-pentapeptide-transferase (EC 2.7.8.13). Genes: mraY (FHT02_001878, A0A840YBC7)
  UDP-N-acetyl-alpha-D-muramoyl-L-alanyl-gamma-D-glutamyl-meso-2,6-diaminopimeloyl-D-alanyl-D-alanine + di-trans,octa-cis-undecaprenyl phosphate = di-trans,octa-cis-undecaprenyl diphospho-N-acetyl-alpha-D-muramoyl-L-alanyl-D-glutamyl-meso-2,6-diaminopimeloyl-D-alanyl-D-alanine + UMP [RHEA:28386]
Member: undecaprenyldiphospho-muramoylpentapeptide beta-N-acetylglucosaminyltransferase (EC 2.4.1.227). Genes: murG (FHT02_001875, A0A840YCR8)
  di-trans,octa-cis-undecaprenyl diphospho-N-acetyl-alpha-D-muramoyl-L-alanyl-D-glutamyl-meso-2,6-diaminopimeloyl-D-alanyl-D-alanine + UDP-N-acetyl-alpha-D-glucosamine = di-trans,octa-cis-undecaprenyl diphospho-[N-acetyl-alpha-D-glucosaminyl-(1->4)]-N-acetyl-alpha-D-muramoyl-L-alanyl-D-glutamyl-meso-2,6-diaminopimeloyl-D-alanyl-D-alanine + UDP + H(+) [RHEA:31227]
Other members. Genes: FHT02_000403 (A0A840Y7C1), FHT02_001906 (A0A840YEF7), FHT02_000790 (A0A840YFL0), FHT02_000256 (A0A840YJQ0), FHT02_001817 (A0A840YLW7), FHT02_001251 (A0A840YQ32), murJ (FHT02_001723, A0A840YQ53), FHT02_002595 (A0A840YQM5), amj (FHT02_004396, A0A840YU44)

Pathway: peptidoglycan biosynthesis (cell wall biogenesis) in Sphingomonas xinjiangensis.
